Bacterial chemotaxis - Skermanella mucosa
KEGG pathway smuc02030
Organism: Skermanella mucosa (Prokaryotes > Bacteria > Alphaproteobacteria > Skermanella)
Projected from a reference pathway through KEGG orthologs, so not all of it need apply to this organism.
Class: Cellular Processes > Cell motility

Interactions and regulation (reference wiring, genes placed by orthology):
* Key: -> activation, -| inhibition, => induced expression, =| repressed expression, --- binding, -+- dissociation, ..> indirect effect, -/- lost interaction, ... state change.
* JL100_006355 [cheA]/JL100_013485 [cheA]/JL100_024740 [cheA] -> JL100_003325 [cheY] group (JL100_003325 [cheY], JL100_006350 [cheY], JL100_008275 [cheY], JL100_013480 [cheY], JL100_024730 [cheY], JL100_026485 [cheY]); cheB group (cheB, JL100_006380 [cheB], JL100_021890 [cheB], JL100_021895 [cheB], JL100_024725 [cheB]) (phosphorylation)
* cheB group -> JL100_001495 [mcp] group (JL100_001495 [mcp], JL100_001690 [mcp], JL100_002205 [mcp], JL100_002330 [mcp], JL100_002400 [mcp], JL100_002975 [mcp], JL100_005335 [mcp], JL100_005460 [mcp], JL100_005640 [mcp], JL100_006365 [mcp], JL100_006385 [mcp], JL100_006780 [mcp], JL100_007160 [mcp], JL100_007435 [mcp], JL100_008030 [mcp], JL100_008125 [mcp], JL100_009695 [mcp], JL100_009800 [mcp], JL100_012970 [mcp], JL100_013455 [mcp], JL100_014800 [mcp], JL100_016065 [mcp], JL100_019270 [mcp], JL100_019730 [mcp], JL100_023535 [mcp], JL100_024615 [mcp], JL100_025220 [mcp], JL100_026125 [mcp], JL100_028170 [mcp], JL100_031130 [mcp], JL100_033600 [mcp], JL100_035490 [mcp], JL100_035955 [mcp]); JL100_033655 [aer] (demethylation, inhibition)
* JL100_033655 [aer] -> the complex of JL100_006360 [cheW]/JL100_013460 [cheW]/JL100_024735 [cheW] + JL100_006355 [cheA]/JL100_013485 [cheA]/JL100_024740 [cheA]
* JL100_001495 [mcp] group -> the complex of JL100_006360 [cheW]/JL100_013460 [cheW]/JL100_024735 [cheW] + JL100_006355 [cheA]/JL100_013485 [cheA]/JL100_024740 [cheA]
* JL100_003325 [cheY] group ..> the complex of fliN + fliM + fliG
* JL100_003325 [cheY] group -+- JL100_013500 [cheC]/JL100_017460 [cheC]
* JL100_013500 [cheC]/JL100_017460 [cheC] --- JL100_006375 [cheD]
* JL100_006375 [cheD] -> JL100_001495 [mcp] group; JL100_033655 [aer]
* the complex of fliN + fliM + fliG ..> the complex of motA + motB/JL100_002115 [motB]
* JL100_006370 [cheR] group (JL100_006370 [cheR], JL100_013475 [cheR], JL100_021900 [cheR], JL100_024720 [cheR]) -> JL100_001495 [mcp] group; JL100_033655 [aer] (methylation, inhibition)
* JL100_008285 [cheZ]/JL100_024420 [cheZ] -| JL100_003325 [cheY] group (dephosphorylation)
* fliN -| JL100_003325 [cheY] group (dephosphorylation)
* D-Ribose -> JL100_004240 [rbsB] group (JL100_004240 [rbsB], JL100_009455 [rbsB], JL100_010935 [rbsB], JL100_013345 [rbsB], JL100_015565 [rbsB], JL100_019055 [rbsB], JL100_022130 [rbsB], JL100_033780 [rbsB])
* Dipeptide -> JL100_008350 [dppA]

Genes:
* JL100_001495: methyl-accepting chemotaxis protein [K03406]
* JL100_001690: methyl-accepting chemotaxis protein [K03406]
* JL100_002205: methyl-accepting chemotaxis protein [K03406]
* JL100_002330: methyl-accepting chemotaxis protein [K03406]
* JL100_002400: methyl-accepting chemotaxis protein [K03406]
* JL100_002975: methyl-accepting chemotaxis protein [K03406]
* JL100_005335: methyl-accepting chemotaxis protein [K03406]
* JL100_005460: methyl-accepting chemotaxis protein [K03406]
* JL100_005640: cache domain-containing protein [K03406]
* JL100_006365: methyl-accepting chemotaxis protein [K03406]
* JL100_006385: methyl-accepting chemotaxis protein [K03406]
* JL100_006780: methyl-accepting chemotaxis protein [K03406]
* JL100_007160: methyl-accepting chemotaxis protein [K03406]
* JL100_007435: methyl-accepting chemotaxis protein [K03406]
* JL100_008030: methyl-accepting chemotaxis protein [K03406]
* JL100_008125: bacteriohemerythrin [K03406]
* JL100_009695: methyl-accepting chemotaxis protein [K03406]
* JL100_009800: methyl-accepting chemotaxis protein [K03406]
* JL100_012970: methyl-accepting chemotaxis protein [K03406]
* JL100_013455: methyl-accepting chemotaxis protein [K03406]
* JL100_014800: methyl-accepting chemotaxis protein [K03406]
* JL100_016065: cache domain-containing protein [K03406]
* JL100_019270: globin-coupled sensor protein [K03406]
* JL100_019730: methyl-accepting chemotaxis protein [K03406]
* JL100_023535: methyl-accepting chemotaxis protein [K03406]
* JL100_024615: methyl-accepting chemotaxis protein [K03406]
* JL100_025220: methyl-accepting chemotaxis protein [K03406]
* JL100_026125: methyl-accepting chemotaxis protein [K03406]
* JL100_028170: methyl-accepting chemotaxis protein [K03406]
* JL100_031130: methyl-accepting chemotaxis protein [K03406]
* JL100_033600: methyl-accepting chemotaxis protein [K03406]
* JL100_035490: methyl-accepting chemotaxis protein [K03406]
* JL100_035955: methyl-accepting chemotaxis protein [K03406]
* JL100_033655: methyl-accepting chemotaxis protein [K03776]
* JL100_004240: substrate-binding domain-containing protein [K10439]
* JL100_009455: sugar ABC transporter substrate-binding protein [K10439]
* JL100_010935: ABC transporter substrate-binding protein [K10439]
* JL100_013345: ABC transporter substrate-binding protein [K10439]
* JL100_015565: ABC transporter substrate-binding protein [K10439]
* JL100_019055: ABC transporter substrate-binding protein [K10439]
* JL100_022130: sugar-binding protein [K10439]
* JL100_033780: sugar ABC transporter substrate-binding protein [K10439]
* JL100_008350: ABC transporter substrate-binding protein [K12368]
* JL100_006355: chemotaxis protein CheA [K03407; EC 2.7.13.3]
* JL100_013485: chemotaxis protein CheA [K03407; EC 2.7.13.3]
* JL100_024740: chemotaxis protein CheW [K03407; EC 2.7.13.3]
* JL100_006360: chemotaxis protein CheW [K03408]
* JL100_013460: chemotaxis protein CheW [K03408]
* JL100_024735: chemotaxis protein CheW [K03408]
* JL100_003325: response regulator [K03413]
* JL100_006350: response regulator [K03413]
* JL100_008275: chemotaxis response regulator CheY [K03413]
* JL100_013480: response regulator [K03413]
* JL100_024730: response regulator [K03413]
* JL100_026485: response regulator [K03413]
* JL100_013500: chemotaxis protein CheX [K03410]
* JL100_017460: chemotaxis protein [K03410]
* JL100_008285: protein phosphatase CheZ [K03414]
* JL100_024420: protein phosphatase CheZ [K03414]
* JL100_006380: chemotaxis response regulator protein-glutamate methylesterase [K03412; EC 3.1.1.61, 3.5.1.44]
* cheB (JL100_013465): chemotaxis-specific protein-glutamate methyltransferase CheB [K03412; EC 3.1.1.61, 3.5.1.44]
* JL100_021890: chemotaxis protein CheB [K03412; EC 3.1.1.61, 3.5.1.44]
* JL100_021895: chemotaxis protein CheB [K03412; EC 3.1.1.61, 3.5.1.44]
* JL100_024725: chemotaxis response regulator protein-glutamate methylesterase [K03412; EC 3.1.1.61, 3.5.1.44]
* JL100_006375: chemotaxis protein [K03411; EC 3.5.1.44]
* JL100_006370: protein-glutamate O-methyltransferase [K00575; EC 2.1.1.80]
* JL100_013475: protein-glutamate O-methyltransferase CheR [K00575; EC 2.1.1.80]
* JL100_021900: PAS domain S-box protein [K00575; EC 2.1.1.80]
* JL100_024720: protein-glutamate O-methyltransferase [K00575; EC 2.1.1.80]
* fliG (JL100_024660): flagellar motor switch protein FliG [K02410]
* fliM (JL100_024435): flagellar motor switch protein FliM [K02416]
* fliN (JL100_024670): flagellar motor switch protein FliN [K02417]
* motA (JL100_002120): flagellar motor stator protein MotA [K02556]
* motA (JL100_008475): flagellar motor stator protein MotA [K02556]
* JL100_002115: OmpA family protein [K02557]
* motB (JL100_008480): flagellar motor protein MotB [K02557]
